Virion - Ebolavirus, Lyssavirus and Morbillivirus - Ostrinia furnacalis (Asian corn borer)
KEGG pathway ofu03265
Organism: Ostrinia furnacalis (Asian corn borer) (Eukaryotes > Animals > Insects > Lepidoptera)
Genes are placed on KEGG's reference pathway by orthology. The organism may not use every step.
Class: Genetic Information Processing > Information processing in viruses

Genes:
- 114365183: patched domain-containing protein 3-like [K12385]
- 114366274: NPC intracellular cholesterol transporter 1 homolog 1b-like [K12385]
- Fas2 (114365458): fasciclin-2 isoform X1 [K06491]
- 114365566: fasciclin-2-like [K06491]
